GDP-L-fucose biosynthesis via de novo pathway in Mariniblastus fucicola

Class: Nucleotide-sugar biosynthesis. Proteins placed by automatic annotation (unreviewed entries).

Sub-pathway: GDP-L-fucose from GDP-alpha-D-mannose
Step 2 of 2: GDP-L-fucose synthase (EC 1.1.1.271). Genes: fcl (MFFC18_01300, A0A5B9PAZ4)
  GDP-beta-L-fucose + NADP(+) = GDP-4-dehydro-alpha-D-rhamnose + NADPH + H(+) [RHEA:18885]
